MapMan bin: Nutrient uptake > phosphorus assimilation > phosphate homeostasis > E3 ubiquitin ligase (NLA)
Species: Oryza sativa Japonica Group
Database: MapMan bin assignment (MapMan store resource 541)
Identifier: 25.3.3.2
Parent bin: Nutrient uptake > phosphorus assimilation > phosphate homeostasis

Genes assigned to this bin (2):
- LOC4333590 (probable E3 ubiquitin-protein ligase BAH1-like 1)
- LOC4344254 (probable E3 ubiquitin-protein ligase BAH1-like 2)
